FMN biosynthesis in Natronoglycomyces albus

Class: Cofactor biosynthesis. Proteins placed by automatic annotation (unreviewed entries).

Sub-pathway: FMN from riboflavin (ATP route)
Step 1 of 1: riboflavin kinase (EC 2.7.1.26); FAD synthase (EC 2.7.7.2). Genes: JQS30_10985 (A0A895XER1)
  riboflavin + ATP = FMN + ADP + H(+) [RHEA:14357]
  FMN + ATP + H(+) = FAD + diphosphate [RHEA:17237]
